Isopentenyl diphosphate biosynthesis via DXP pathway in Pseudobacillus wudalianchiensis

Class: Isoprenoid biosynthesis. Proteins placed by automatic annotation (unreviewed entries).

Sub-pathway: isopentenyl diphosphate from 1-deoxy-D-xylulose 5-phosphate
Step 1 of 6: 1-deoxy-D-xylulose-5-phosphate reductoisomerase (EC 1.1.1.267). Genes: dxr (A8F95_12535, A0A1B9AIZ6)
  2-C-methyl-D-erythritol 4-phosphate + NADP(+) = 1-deoxy-D-xylulose 5-phosphate + NADPH + H(+) [RHEA:13717]
Step 2 of 6: 2-C-methyl-D-erythritol 4-phosphate cytidylyltransferase (EC 2.7.7.60). Genes: ispD (A8F95_20725, A0A1B9B6H0)
  2-C-methyl-D-erythritol 4-phosphate + CTP + H(+) = 4-CDP-2-C-methyl-D-erythritol + diphosphate [RHEA:13429]
Step 3 of 6: 4-(cytidine 5'-diphospho)-2-C-methyl-D-erythritol kinase (EC 2.7.1.148). Genes: ispE (A8F95_20935, A0A1B9B666)
  4-CDP-2-C-methyl-D-erythritol + ATP = 4-CDP-2-C-methyl-D-erythritol 2-phosphate + ADP + H(+) [RHEA:18437]
Step 4 of 6: 2-C-methyl-D-erythritol 2,4-cyclodiphosphate synthase (EC 4.6.1.12). Genes: ispF (A8F95_20720, A0A1B9B6G7)
  4-CDP-2-C-methyl-D-erythritol 2-phosphate = 2-C-methyl-D-erythritol 2,4-cyclic diphosphate + CMP [RHEA:23864]
Step 5 of 6: (E)-4-hydroxy-3-methylbut-2-enyl-diphosphate synthase (flavodoxin) (EC 1.17.7.3). Genes: ispG (A8F95_02225, A0A1B9B8W4)
  (2E)-4-hydroxy-3-methylbut-2-enyl diphosphate + oxidized [flavodoxin] + H2O + 2 H(+) = 2-C-methyl-D-erythritol 2,4-cyclic diphosphate + reduced [flavodoxin] [RHEA:43604]
Step 6 of 6: 4-hydroxy-3-methylbut-2-enyl diphosphate reductase (EC 1.17.7.4). Genes: ispH (A8F95_02170, A0A1B9B8W5)
  dimethylallyl diphosphate + 2 oxidized [2Fe-2S]-[ferredoxin] + H2O = (2E)-4-hydroxy-3-methylbut-2-enyl diphosphate + 2 reduced [2Fe-2S]-[ferredoxin] + 2 H(+) [RHEA:24825]
  isopentenyl diphosphate + 2 oxidized [2Fe-2S]-[ferredoxin] + H2O = (2E)-4-hydroxy-3-methylbut-2-enyl diphosphate + 2 reduced [2Fe-2S]-[ferredoxin] + 2 H(+) [RHEA:24488]
